Organism: Paracoccus shanxieyensis. Proteins placed by automatic annotation (unreviewed entries).

Sub-pathway: isopentenyl diphosphate from 1-deoxy-D-xylulose 5-phosphate
Step 1 of 6: 1-deoxy-D-xylulose-5-phosphate reductoisomerase (EC 1.1.1.267). Genes: dxr (GL284_10745, A0A6L6J221)
  2-C-methyl-D-erythritol 4-phosphate + NADP(+) = 1-deoxy-D-xylulose 5-phosphate + NADPH + H(+) [RHEA:13717]
Step 3 of 6: 4-(cytidine 5'-diphospho)-2-C-methyl-D-erythritol kinase (EC 2.7.1.148). Genes: ispE (GL284_01165, A0A6L6IRT0)
  4-CDP-2-C-methyl-D-erythritol + ATP = 4-CDP-2-C-methyl-D-erythritol 2-phosphate + ADP + H(+) [RHEA:18437]
Step 4 of 6: 2-C-methyl-D-erythritol 2,4-cyclodiphosphate synthase (EC 4.6.1.12); 2-C-methyl-D-erythritol 4-phosphate cytidylyltransferase (EC 2.7.7.60). Genes: ispDF (GL284_12915, A0A6L6J010)
  4-CDP-2-C-methyl-D-erythritol 2-phosphate = 2-C-methyl-D-erythritol 2,4-cyclic diphosphate + CMP [RHEA:23864]
  2-C-methyl-D-erythritol 4-phosphate + CTP + H(+) = 4-CDP-2-C-methyl-D-erythritol + diphosphate [RHEA:13429]
Step 5 of 6: (E)-4-hydroxy-3-methylbut-2-enyl-diphosphate synthase (flavodoxin) (EC 1.17.7.3). Genes: ispG (GL284_05295, A0A6L6IUY2)
  (2E)-4-hydroxy-3-methylbut-2-enyl diphosphate + oxidized [flavodoxin] + H2O + 2 H(+) = 2-C-methyl-D-erythritol 2,4-cyclic diphosphate + reduced [flavodoxin] [RHEA:43604]
Step 6 of 6: 4-hydroxy-3-methylbut-2-enyl diphosphate reductase (EC 1.17.7.4). Genes: ispH (GL284_12670, A0A6L6IYX7)
  isopentenyl diphosphate + 2 oxidized [2Fe-2S]-[ferredoxin] + H2O = (2E)-4-hydroxy-3-methylbut-2-enyl diphosphate + 2 reduced [2Fe-2S]-[ferredoxin] + 2 H(+) [RHEA:24488]
  dimethylallyl diphosphate + 2 oxidized [2Fe-2S]-[ferredoxin] + H2O = (2E)-4-hydroxy-3-methylbut-2-enyl diphosphate + 2 reduced [2Fe-2S]-[ferredoxin] + 2 H(+) [RHEA:24825]

Pathway: isopentenyl diphosphate biosynthesis via DXP pathway (isoprenoid biosynthesis) in Paracoccus shanxieyensis.
